Acetyl-CoA biosynthesis in Spirochaeta lutea

Class: Metabolic intermediate biosynthesis. Proteins placed by automatic annotation (unreviewed entries).

Sub-pathway: acetyl-CoA from acetate
Step 1 of 2: acetate kinase (EC 2.7.2.1). Genes: ackA (DC28_07190, A0A098QXM6)
  acetate + ATP = acetyl phosphate + ADP [RHEA:11352]
